mitoYeastGEM (mitoYeast-GEM): 2-Oxocarboxylic acid metabolism
Organism: Saccharomyces cerevisiae S288C
54 reactions and 36 genes.

1. 2-methylcitrate synthase (r_0028), EC 2.3.3.1
   H2O + oxaloacetate + propionyl-CoA → 2-methylcitrate + CoA + H+  (mitochondrion)
   Genes: CIT3
   KEGG R00931; MetaNetX MNXR101417

2. 2-oxo-4-methyl-3-carboxypentanoate decarboxylation (r_0030), EC 2.6.1.42
   (2S)-2-isopropyl-3-oxosuccinate + H+ → 4-methyl-2-oxopentanoate + CO2  (mitochondrion)
   Genes: BAT1
   KEGG R01652; MetaNetX MNXR102180

3. leucine transaminase (r_0700), EC 2.6.1.42
   2-oxoglutarate + L-leucine ⇌ 4-methyl-2-oxopentanoate + L-glutamate  (mitochondrion)
   Genes: BAT1
   KEGG R01090; MetaNetX MNXR96229

4. acteylornithine transaminase (r_0118), EC 2.6.1.11
   2-acetamido-5-oxopentanoate + L-glutamate → 2-oxoglutarate + N(2)-acetyl-L-ornithine  (mitochondrion)
   Genes: ARG8
   KEGG R02283; MetaNetX MNXR95388

5. isoleucine transaminase (r_0664), EC 2.6.1.42
   2-oxoglutarate + L-isoleucine ⇌ (S)-3-methyl-2-oxopentanoate + L-glutamate  (mitochondrion)
   Genes: BAT1
   KEGG R02199; MetaNetX MNXR96228

6. aspartate transaminase (r_0217), EC 2.6.1.1
   L-glutamate + oxaloacetate → 2-oxoglutarate + L-aspartate  (mitochondrion)
   Genes: AAT1
   KEGG R00355; MetaNetX MNXR96079

7. L-alanine transaminase (r_0674), EC 2.6.1.2
   2-oxoglutarate + L-alanine ⇌ L-glutamate + pyruvate  (mitochondrion)
   Genes: ALT1
   KEGG R00258; MetaNetX MNXR95698

8. N-acteylglutamate synthase (r_0761), EC 2.3.1.1, 2.3.1.35
   acetyl-CoA + L-glutamate ⇌ CoA + H+ + N-acetyl-L-glutamate  (mitochondrion)
   Genes: ARG2 or ARG7
   KEGG R00259; MetaNetX MNXR95259

9. acetylglutamate kinase (r_0115), EC 1.2.1.38, 2.7.2.8
   ATP + N-acetyl-L-glutamate → ADP + N-acetyl-L-gamma-glutamyl phosphate  (mitochondrion)
   Genes: ARG56
   KEGG R02649; MetaNetX MNXR95256

10. N-acetyl-g-glutamyl-phosphate reductase (r_0759), EC 1.2.1.38, 2.7.2.8
   H+ + N-acetyl-L-gamma-glutamyl phosphate + NADPH → 2-acetamido-5-oxopentanoate + NADP(+) + phosphate  (mitochondrion)
   Genes: ARG56
   KEGG R03443; MetaNetX MNXR95530

11. isocitrate dehydrogenase (r_2131), EC 1.1.1.42
   isocitrate + NADP(+) → 2-oxoglutarate + CO2 + NADPH  (mitochondrion)
   Genes: IDP1
   KEGG R00267; MetaNetX MNXR100781

12. L-erythro-4-hydroxyglutamate:2-oxoglutarate aminotransferase (r_0682), EC 2.6.1.1
   2-oxoglutarate + erythro-4-hydroxy-L-glutamic acid → 4-hydroxy-2-oxoglutarate + L-glutamate  (mitochondrion)
   Genes: AAT1
   MetaNetX MNXR97908

13. ornithine transacetylase (r_0818), EC 2.3.1.1, 2.3.1.35
   L-glutamate + N(2)-acetyl-L-ornithine → N-acetyl-L-glutamate + ornithine  (mitochondrion)
   Genes: ARG7
   MetaNetX MNXR102221

14. valine transaminase, mitochondiral (r_1088), EC 2.6.1.42
   2-oxoglutarate + L-valine ⇌ 3-methyl-2-oxobutanoate + L-glutamate  (mitochondrion)
   Genes: BAT1
   KEGG R01214; MetaNetX MNXR96230

15. 2-isopropylmalate synthase (r_0025), EC 2.3.3.13
   3-methyl-2-oxobutanoate + acetyl-CoA + H2O → 2-isopropylmalate + CoA + H+  (mitochondrion)
   Genes: LEU4 or LEU9
   KEGG R01213; MetaNetX MNXR100879

16. homocitrate synthase (r_1838), EC 2.3.3.14
   2-oxoglutarate + acetyl-CoA + H2O → CoA + H+ + homocitrate  (mitochondrion)
   Genes: LYS21 or LYS20
   MetaNetX MNXR106445

17. 2-methylcitrate dehydratase (r_0027), EC 4.2.1.36
   homocitrate ⇌ but-1-ene-1,2,4-tricarboxylic acid + H2O  (mitochondrion)
   Genes: LYS4
   KEGG R03444; MetaNetX MNXR108174

18. homoacontinate hydratase (r_0542), EC 4.2.1.36
   but-1-ene-1,2,4-tricarboxylic acid + H2O ⇌ homoisocitrate  (mitochondrion)
   Genes: ACO2 or LYS4
   KEGG R04371; MetaNetX MNXR100552

19. homoisocitrate dehydrogenase (r_0545), EC 1.1.1.87
   homoisocitrate + NAD → 2-oxoadipic acid + CO2 + H+ + NADH  (mitochondrion)
   Genes: LYS12
   MetaNetX MNXR107239

20. 2-aceto-2-hydroxybutanoate synthase (r_0016), EC 2.2.1.6
   2-oxobutanoate + H+ + pyruvate → (S)-2-acetyl-2-hydroxybutanoate + CO2  (mitochondrion)
   Genes: (ILV6 and ILV2) or ILV2
   KEGG R08648; MetaNetX MNXR95260

21. ketol-acid reductoisomerase (2-aceto-2-hydroxybutanoate) (r_0669), EC 1.1.1.86
   (S)-2-acetyl-2-hydroxybutanoate + H+ + NADPH → (2R,3R)-2,3-dihydroxy-3-methylpentanoate + NADP(+)  (mitochondrion)
   Genes: ILV5
   MetaNetX MNXR100902

22. dihydroxy-acid dehydratase (2,3-dihydroxy-3-methylpentanoate) (r_0353), EC 4.2.1.9
   (2R,3R)-2,3-dihydroxy-3-methylpentanoate → (S)-3-methyl-2-oxopentanoate + H2O  (mitochondrion)
   Genes: ILV3
   KEGG R05070; MetaNetX MNXR97359

23. acetolactate synthase (r_0097), EC 2.2.1.6
   H+ + 2 pyruvate → 2-acetyllactic acid + CO2  (mitochondrion)
   Genes: (ILV6 and ILV2) or ILV2
   KEGG R00006; MetaNetX MNXR106335

24. acetohydroxy acid isomeroreductase (r_0096), EC 1.1.1.86
   2-acetyllactic acid + H+ + NADPH → (R)-2,3-dihydroxy-3-methylbutanoate + NADP(+)  (mitochondrion)
   Genes: ILV5

25. dihydroxy-acid dehydratase (2,3-dihydroxy-3-methylbutanoate) (r_0352), EC 4.2.1.9
   (R)-2,3-dihydroxy-3-methylbutanoate → 3-methyl-2-oxobutanoate + H2O  (mitochondrion)
   Genes: ILV3
   KEGG R04441; MetaNetX MNXR97358

26. 3-isopropylmalate dehydratase (r_0060), EC 4.2.1.33
   (2R,3S)-3-isopropylmalate ⇌ 2-isopropylmaleic acid + H2O  (cytoplasm)
   Genes: LEU1
   KEGG R04001; MetaNetX MNXR100827

27. 2-isopropylmalate hydratase (r_0023), EC 4.2.1.33
   2-isopropylmaleic acid + H2O ⇌ 2-isopropylmalate  (cytoplasm)
   Genes: LEU1
   KEGG R03968; MetaNetX MNXR100826

28. 3-isopropylmalate dehydrogenase (r_0061), EC 1.1.1.85
   (2R,3S)-3-isopropylmalate + NAD → (2S)-2-isopropyl-3-oxosuccinate + H+ + NADH  (cytoplasm)
   Genes: LEU2
   KEGG R04426; MetaNetX MNXR100878

29. 2-oxo-4-methyl-3-carboxypentanoate decarboxylation (r_0029), EC 2.6.1.42
   (2S)-2-isopropyl-3-oxosuccinate + H+ → 4-methyl-2-oxopentanoate + CO2  (cytoplasm)
   Genes: BAT2
   KEGG R01652; MetaNetX MNXR102180

30. leucine transaminase (r_0699), EC 2.6.1.42
   2-oxoglutarate + L-leucine ⇌ 4-methyl-2-oxopentanoate + L-glutamate  (cytoplasm)
   Genes: BAT2
   KEGG R01090; MetaNetX MNXR96229

31. 2-aminoadipate transaminase (r_0018), EC 2.6.1.39, 2.6.1.57, 2.6.1.7
   2-oxoadipic acid + L-glutamate ⇌ 2-oxoglutarate + L-2-aminoadipate  (cytoplasm)
   Genes: YER152C or ARO8 or BNA3
   KEGG R01939; MetaNetX MNXR95160

32. aspartate transaminase (r_0216), EC 2.6.1.1
   2-oxoglutarate + L-aspartate ⇌ L-glutamate + oxaloacetate  (cytoplasm)
   Genes: AAT2
   KEGG R00355; MetaNetX MNXR96079

33. isoleucine transaminase (r_0663), EC 2.6.1.42
   2-oxoglutarate + L-isoleucine ⇌ (S)-3-methyl-2-oxopentanoate + L-glutamate  (cytoplasm)
   Genes: BAT2
   KEGG R02199; MetaNetX MNXR96228

34. phenylalanine transaminase (r_0851), EC 2.6.1.39, 2.6.1.57
   2-oxoglutarate + L-phenylalanine ⇌ keto-phenylpyruvate + L-glutamate  (cytoplasm)
   Genes: ARO8
   KEGG R00694; MetaNetX MNXR102631

35. tyrosine transaminase (r_1063), EC 2.6.1.39, 2.6.1.57
   3-(4-hydroxyphenyl)pyruvate + L-glutamate ⇌ 2-oxoglutarate + L-tyrosine  (cytoplasm)
   Genes: ARO8
   KEGG R00734; MetaNetX MNXR105000

36. isocitrate dehydrogenase (NADP) (r_0659), EC 1.1.1.42
   isocitrate + NADP(+) ⇌ 2-oxoglutarate + CO2 + NADPH  (cytoplasm)
   Genes: IDP2
   MetaNetX MNXR100781

37. L-erythro-4-hydroxyglutamate:2-oxoglutarate aminotransferase (r_0681), EC 2.6.1.1
   2-oxoglutarate + erythro-4-hydroxy-L-glutamic acid → 4-hydroxy-2-oxoglutarate + L-glutamate  (cytoplasm)
   Genes: AAT2
   MetaNetX MNXR97908

38. valine transaminase (r_1087), EC 2.6.1.42
   2-oxoglutarate + L-valine ⇌ 3-methyl-2-oxobutanoate + L-glutamate  (cytoplasm)
   Genes: BAT2
   KEGG R01214; MetaNetX MNXR96230

39. 2-isopropylmalate synthase (r_0024), EC 2.3.3.13
   3-methyl-2-oxobutanoate + acetyl-CoA + H2O → 2-isopropylmalate + CoA + H+  (cytoplasm)
   Genes: LEU4 or LEU9
   KEGG R01213; MetaNetX MNXR100879

40. tryptophan transaminase (r_1056), EC 2.6.1.39, 2.6.1.57
   2-oxoglutarate + L-tryptophan → indole-3-pyruvate + L-glutamate  (cytoplasm)
   Genes: ARO8
   KEGG R00684; MetaNetX MNXR104947

41. aspartate kinase (r_0215), EC 2.7.2.4
   ATP + L-aspartate → 4-phospho-L-aspartate + ADP  (cytoplasm)
   Genes: HOM3
   KEGG R00480; MetaNetX MNXR96085

42. aspartate-semialdehyde dehydrogenase (r_0219), EC 1.2.1.11
   4-phospho-L-aspartate + H+ + NADPH → L-aspartate 4-semialdehyde + NADP(+) + phosphate  (cytoplasm)
   Genes: HOM2
   KEGG R02291; MetaNetX MNXR96039

43. citrate synthase (r_0300), EC 2.3.3.1
   acetyl-CoA + H2O + oxaloacetate → citrate + CoA + H+  (mitochondrion)
   Genes: CIT1 or CIT3
   MetaNetX MNXR96920

44. citrate to cis-aconitate(3-) (r_0302), EC 4.2.1.3
   citrate ⇌ cis-aconitate + H2O  (mitochondrion)
   Genes: ACO1
   KEGG R01325; MetaNetX MNXR95386

45. cis-aconitate(3-) to isocitrate (r_0280), EC 4.2.1.3
   cis-aconitate + H2O ⇌ isocitrate  (mitochondrion)
   Genes: ACO1
   KEGG R01900; MetaNetX MNXR95387

46. isocitrate dehydrogenase (NAD+) (r_0658), EC 1.1.1.41
   isocitrate + NAD → 2-oxoglutarate + CO2 + NADH  (mitochondrion)
   Genes: IDH1 and IDH2
   KEGG R00709; MetaNetX MNXR100782

47. citrate to cis-aconitate(3-), cytoplasmic (r_0303), EC 4.2.1.3
   citrate ⇌ cis-aconitate + H2O  (cytoplasm)
   Genes: ACO1
   KEGG R01325; MetaNetX MNXR95386

48. cis-aconitate(3-) to isocitrate (r_2305), EC 4.2.1.3
   cis-aconitate + H2O ⇌ isocitrate  (cytoplasm)
   Genes: ACO1
   MetaNetX MNXR95387

49. homocitrate synthase (r_0543), EC 2.3.3.14
   2-oxoglutarate + acetyl-CoA + H2O → CoA + H+ + homocitrate  (nucleus)
   Genes: LYS21 or LYS20
   KEGG R00271; MetaNetX MNXR106445

50. isocitrate dehydrogenase (NADP+), peroxisomal (r_0661), EC 1.1.1.42
   isocitrate + NADP(+) → 2-oxoglutarate + CO2 + NADPH  (peroxisome)
   Genes: IDP3
   KEGG R00267; MetaNetX MNXR100781

51. aspartate transaminase (r_0218), EC 2.6.1.1
   2-oxoglutarate + L-aspartate ⇌ L-glutamate + oxaloacetate  (peroxisome)
   Genes: AAT2
   KEGG R00355; MetaNetX MNXR96079

52. tyrosine transaminase (r_1065), EC 2.6.1.1
   3-(4-hydroxyphenyl)pyruvate + L-glutamate → 2-oxoglutarate + L-tyrosine  (peroxisome)
   Genes: AAT2
   KEGG R00734; MetaNetX MNXR105000

53. L-erythro-4-hydroxyglutamate:2-oxoglutarate aminotransferase (r_0683), EC 2.6.1.1
   2-oxoglutarate + erythro-4-hydroxy-L-glutamic acid → 4-hydroxy-2-oxoglutarate + L-glutamate  (peroxisome)
   Genes: AAT2
   MetaNetX MNXR97908

54. citrate synthase, peroxisomal (r_0301), EC 2.3.3.16
   acetyl-CoA + H2O + oxaloacetate → citrate + CoA + H+  (peroxisome)
   Genes: CIT2
   MetaNetX MNXR96920